UMP biosynthesis via de novo pathway in Chitinophaga costaii

Class: Pyrimidine metabolism. Proteins placed by automatic annotation (unreviewed entries).

Sub-pathway: (S)-dihydroorotate from bicarbonate
Step 1 of 3: carbamoyl-phosphate synthase (glutamine-hydrolyzing) (EC 6.3.5.5); glutaminase (EC 3.5.1.2). Genes: carA (GA0116948_101538, A0A1C3ZT79)
  hydrogencarbonate + L-glutamine + 2 ATP + H2O = carbamoyl phosphate + L-glutamate + 2 ADP + phosphate + 2 H(+) [RHEA:18633]
  L-glutamine + H2O = L-glutamate + NH4(+) [RHEA:15889]
Step 2 of 3: aspartate carbamoyltransferase (EC 2.1.3.2). Genes: pyrB (GA0116948_11377, A0A1C4FD69)
  carbamoyl phosphate + L-aspartate = N-carbamoyl-L-aspartate + phosphate + H(+) [RHEA:20013]

Sub-pathway: orotate from (S)-dihydroorotate (quinone route)
Step 1 of 1: dihydroorotate dehydrogenase (quinone) (EC 1.3.5.2). Genes: pyrD (GA0116948_10397, A0A1C4BHG0)
  (S)-dihydroorotate + a quinone = orotate + a quinol [RHEA:30187]

Sub-pathway: UMP from orotate
Step 1 of 2: orotate phosphoribosyltransferase (EC 2.4.2.10). Genes: pyrE (GA0116948_107111, A0A1C4E5X3)
  orotidine 5'-phosphate + diphosphate = orotate + 5-phospho-alpha-D-ribose 1-diphosphate [RHEA:10380]
Step 2 of 2: orotidine-5'-phosphate decarboxylase (EC 4.1.1.23). Genes: GA0116948_10564 (A0A1C4D4M8)
  orotidine 5'-phosphate + H(+) = UMP + CO2 [RHEA:11596]
